EMBL GEMs Aneurinibacillus thermoaerophilus L 420 91: Glycolysis / Gluconeogenesis
Organism: Aneurinibacillus thermoaerophilus L 420 91
17 reactions and 20 genes.
The model file names no subsystems; reactions are grouped by the subsystem or pathway that their identifiers have in BiGG, VMH, KEGG or MetaCyc, so a group may be only a fragment of its pathway.

1. Alcohol dehydrogenase (ethanol, NADP), EC 1.1.1.1, 1.1.1.184, 1.1.1.2
   Ethanol + NADP+ <=> Acetaldehyde + H+ + NADPH  (cytosol)
   Genes: K3F53_RS07510

2. Enolase, EC 4.2.1.11
   D-Glycerate 2-phosphate <=> H2O + Phosphoenolpyruvate  (cytosol)
   Genes: WP_091261327.1

3. Pyruvate kinase, EC 2.7.1.40
   ADP + H+ + Phosphoenolpyruvate => ATP + Pyruvate  (cytosol)
   Genes: WP_057897971.1 or WP_091259768.1

4. Pyruvate dehydrogenase, EC 2.3.1.12
   CoA + NAD+ + Pyruvate => Acetyl-CoA + CO2 + NADH  (cytosol)
   Genes: (K3F53_RS13810 and WP_057898027.1 and lpdA) or (WP_057898025.1 and K3F53_RS13810 and WP_057898027.1 and lpdA)

5. Glucose-6-phosphate phosphatase, EC 3.1.3.9
   D-Glucose 6-phosphate + H2O => D-Glucose + Phosphate  (cytosol)
   Genes: K3F53_RS09525

6. Glycine-cleavage complex, EC 1.8.1.4
   NAD+ + Dihydrolipolprotein => H+ + NADH + Lipoylprotein  (cytosol)
   Genes: lpdA

7. Glucose-6-phosphate isomerase, EC 5.3.1.9
   D-Glucose 6-phosphate <=> D-Fructose 6-phosphate  (cytosol)
   Genes: K3F53_RS06380

8. Phosphofructokinase, EC 2.7.1.11
   ATP + D-Fructose 6-phosphate => ADP + D-Fructose 1,6-bisphosphate + H+  (cytosol)
   Genes: WP_057899333.1 or pfkA

9. Fructose-bisphosphate aldolase, EC 4.1.2.13
   D-Fructose 1,6-bisphosphate <=> Dihydroxyacetone phosphate + Glyceraldehyde 3-phosphate  (cytosol)
   Genes: WP_091261059.1

10. Triose-phosphate isomerase, EC 5.3.1.1
   Dihydroxyacetone phosphate <=> Glyceraldehyde 3-phosphate  (cytosol)
   Genes: WP_057897566.1

11. Glyceraldehyde-3-phosphate dehydrogenase, EC 1.2.1.59
   Glyceraldehyde 3-phosphate + NAD+ + Phosphate <=> 3-Phospho-D-glyceroyl phosphate + H+ + NADH  (cytosol)
   Genes: WP_057897564.1

12. Glyceraldehyde-3-phosphate dehydrogenase (NAD(P)+) (phosphorylating), EC 1.2.1.59
   3-Phospho-D-glyceroyl phosphate + H+ + NADPH => Glyceraldehyde 3-phosphate + NADP+ + Phosphate  (cytosol)
   Genes: K3F53_RS04225

13. Fructose-bisphosphatase, EC 3.1.3.11
   D-Fructose 1,6-bisphosphate + H2O => D-Fructose 6-phosphate + Phosphate  (cytosol)
   Genes: glpX

14. Phosphoglycerate mutase, EC 5.4.2.12
   D-Glycerate 2-phosphate <=> 3-Phospho-D-glycerate  (cytosol)
   Genes: K3F53_RS15490 or WP_082706147.1

15. Glycogen phosphorylase
   Glycogen + Phosphate => D-Glucose 1-phosphate  (cytosol)

16. Glucose-1-phosphate adenylyltransferase, EC 2.7.7.27
   ATP + D-Glucose 1-phosphate + H+ => ADPglucose + Diphosphate  (cytosol)

17. Glycogen synthase (ADPGlc), EC 2.4.1.21
   ADPglucose => ADP + Glycogen + H+  (cytosol)
   Genes: bshA